Organism: Marilutibacter penaei. Proteins placed by automatic annotation (unreviewed entries).

Sub-pathway: pyridoxal 5'-phosphate from pyridoxine 5'-phosphate
Step 1 of 1: pyridoxal 5'-phosphate synthase (EC 1.4.3.5). Genes: pdxH (H4F99_06665, A0A7W3YEF5)
  pyridoxine 5'-phosphate + O2 = pyridoxal 5'-phosphate + H2O2 [RHEA:15149]
  pyridoxamine 5'-phosphate + O2 + H2O = pyridoxal 5'-phosphate + H2O2 + NH4(+) [RHEA:15817]

Pathway: pyridoxal 5'-phosphate salvage (cofactor metabolism) in Marilutibacter penaei.
